L-proline biosynthesis in Nitrospina gracilis 3/211

Class: Amino-acid biosynthesis. Proteins placed by automatic annotation (unreviewed entries).

Sub-pathway: L-glutamate 5-semialdehyde from L-glutamate
Step 1 of 2: glutamate 5-kinase (EC 2.7.2.11). Genes: proB (NITGR_1010021, M1YUY4)
  L-glutamate + ATP = L-glutamyl 5-phosphate + ADP [RHEA:14877]
Step 2 of 2: glutamate-5-semialdehyde dehydrogenase (EC 1.2.1.41). Genes: proA (NITGR_780004, M1YMN1)
  L-glutamate 5-semialdehyde + phosphate + NADP(+) = L-glutamyl 5-phosphate + NADPH + H(+) [RHEA:19541]

Sub-pathway: L-glutamate 5-semialdehyde from L-ornithine
Step 1 of 1: ornithine aminotransferase (EC 2.6.1.13). Genes: rocD (NITGR_800012, M1Z1A6)
  a 2-oxocarboxylate + L-ornithine = L-glutamate 5-semialdehyde + an L-alpha-amino acid [RHEA:13877]

Sub-pathway: L-proline from L-glutamate 5-semialdehyde
Step 1 of 1: pyrroline-5-carboxylate reductase (EC 1.5.1.2). Genes: proC (NITGR_1020008, M1YV24)
  L-proline + NAD(+) = (S)-1-pyrroline-5-carboxylate + NADH + 2 H(+) [RHEA:14105]
  L-proline + NADP(+) = (S)-1-pyrroline-5-carboxylate + NADPH + 2 H(+) [RHEA:14109]
